Organism: Beta vulgaris subsp. vulgaris
Source: MapMan bin assignment (MapMan store resource 534)

Genes assigned to this bin (3):
- bv6_130170_xheg
- bv7_162610_uszn
- bv7_174450_prka

MapMan bin: Vesicle trafficking > multi-pathway trafficking regulation > vesicle tethering > RAB-GTPase activities > E-class RAB GTPase
Identifier: 22.5.2.1.5
Parent bin: Vesicle trafficking > multi-pathway trafficking regulation > vesicle tethering > RAB-GTPase activities
